Pathway: beta-Alanine metabolism - Paenibacillus chitinolyticus
KEGG pathway pchi00410
Organism: Paenibacillus chitinolyticus (Prokaryotes > Bacteria > Bacilli > Paenibacillus)
Derived from the reference map by orthology, which does not show that the pathway is active here.
Class: Metabolism > Metabolism of other amino acids

Reactions:
- 3-Oxopropanoate => Acetyl-CoA. 3-Oxopropanoate + CoA + NAD+ <=> Acetyl-CoA + CO2 + NADH + H+ (R00705, EC 1.2.1.18, 1.2.1.27). Catalysed by malonate-semialdehyde dehydrogenase (acetylating) / methylmalonate-semialdehyde dehydrogenase: mmsA (PC41400_07775).
- 3-Oxopropanoate => Acetyl-CoA. 3-Oxopropanoate + CoA + NADP+ <=> Acetyl-CoA + CO2 + NADPH + H+ (R00706, EC 1.2.1.18). Catalysed by malonate-semialdehyde dehydrogenase (acetylating) / methylmalonate-semialdehyde dehydrogenase: mmsA.
- beta-Alanine <=> 3-Oxopropanoate. beta-Alanine + 2-Oxoglutarate <=> 3-Oxopropanoate + L-Glutamate (R00908, EC 2.6.1.19). Catalysed by 4-aminobutyrate aminotransferase / (S)-3-amino-2-methylpropionate transaminase / 5-aminovalerate transaminase: PC41400_16235.
- beta-Alanine => Pantothenate. ATP + (R)-Pantoate + beta-Alanine <=> AMP + Diphosphate + Pantothenate (R02473, EC 6.3.2.1). Catalysed by pantoate--beta-alanine ligase: PC41400_11970.
- L-Aspartate => beta-Alanine. L-Aspartate <=> beta-Alanine + CO2 (R00489, EC 4.1.1.11). Catalysed by aspartate 1-decarboxylase: panD (PC41400_11975), PC41400_17330, PC41400_26385.
- 3-Aminopropanal => beta-Alanine. 3-Aminopropanal + NAD+ + H2O <=> beta-Alanine + NADH + H+ (R00904, EC 1.2.1.3). Catalysed by aldehyde dehydrogenase (NAD+): PC41400_12520, PC41400_24350.
- 4-Aminobutyraldehyde => 4-Aminobutanoate. 4-Aminobutyraldehyde + NAD+ + H2O <=> 4-Aminobutanoate + NADH + H+ (R02549, EC 1.2.1.3). Catalysed by aldehyde dehydrogenase (NAD+): PC41400_12520, PC41400_24350.
